One subsystem of EMBL GEMs Bradyrhizobium lablabi CCBAU 23086, a genome-scale metabolic model of Bradyrhizobium lablabi CCBAU 23086: 3 reactions and 4 genes.
The model file names no subsystems; reactions are grouped by the subsystem or pathway that their identifiers have in BiGG, VMH, KEGG or MetaCyc, so a group may be only a fragment of its pathway.

1. Glyoxalate carboligase, EC 4.1.1.47
   2 Glyoxylate + H+ → 2-Hydroxy-3-oxopropanoate + CO2  (cytosol)
   Genes: WP_057861312.1

2. Glycolate dehydrogenase (NAD), EC 1.1.1.79
   Glyoxylate + H+ + NADH → Glycolate + NAD+  (cytosol)
   Genes: WP_057859865.1 or WP_057861321.1 or WP_057862667.1

3. Glycolate dehydrogenase (NADP), EC 1.1.1.79
   Glyoxylate + H+ + NADPH → Glycolate + NADP+  (cytosol)
   Genes: WP_057859865.1 or WP_057861321.1

Genes: WP_057861312.1, WP_057859865.1, WP_057861321.1, WP_057862667.1

Subsystem: Glyoxylate Metabolism